Organism: Gardnerella greenwoodii. Proteins placed by automatic annotation (unreviewed entries).

Other members. Genes: glgB (CJ216_02800, A0A2N6RY53)

Pathway: glycogen biosynthesis (glycan biosynthesis) in Gardnerella greenwoodii.
